Galactose metabolism in Amycolatopsis arida

Class: Carbohydrate metabolism. Proteins placed by automatic annotation (unreviewed entries).

Member: UDP-glucose--hexose-1-phosphate uridylyltransferase (EC 2.7.7.12). Genes: SAMN05421810_102537 (A0A1I5Q7T5)
  alpha-D-galactose 1-phosphate + UDP-alpha-D-glucose = alpha-D-glucose 1-phosphate + UDP-alpha-D-galactose [RHEA:13989]
Member: UDP-glucose 4-epimerase (EC 5.1.3.2). Genes: SAMN05421810_106154 (A0A1I5XMK2)
  UDP-alpha-D-glucose = UDP-alpha-D-galactose [RHEA:22168]
